XMP biosynthesis via salvage pathway in Aquibium oceanicum

Class: Purine metabolism. Proteins placed by automatic annotation (unreviewed entries).

Sub-pathway: XMP from xanthine
Step 1 of 1: xanthine phosphoribosyltransferase (EC 2.4.2.22); hypoxanthine phosphoribosyltransferase (EC 2.4.2.8). Genes: gpt (BSQ44_06160, A0A1L3SNM4)
  XMP + diphosphate = xanthine + 5-phospho-alpha-D-ribose 1-diphosphate [RHEA:10800]
  IMP + diphosphate = hypoxanthine + 5-phospho-alpha-D-ribose 1-diphosphate [RHEA:17973]
  GMP + diphosphate = guanine + 5-phospho-alpha-D-ribose 1-diphosphate [RHEA:25424]
